EMBL GEMs Chroogloeocystis siderophila 5 2 s c 1, a genome-scale metabolic model of Chroogloeocystis siderophila 5 2 s c 1: subsystems with one or two reactions
The model file names no subsystems; reactions are grouped by the subsystem or pathway that their identifiers have in BiGG, VMH, KEGG or MetaCyc, so a group may be only a fragment of its pathway.

- (R)-3-Hydroxytetradecanoyl-[acyl-carrier protein] + Coenzyme A ⇌ Acyl carrier protein + (R)-3-hydroxytetradecanoyl-coa in the cytosol. 3 Hydroxyacyl ACPCoA Transacylase, no gene assigned.
- 3-Oxotetradecanoyl-CoA + H+ + Nicotinamide adenine dinucleotide phosphate - reduced ⇌ Nicotinamide adenine dinucleotide phosphate + (R)-3-hydroxytetradecanoyl-coa in the cytosol. 3R  3 Hydroxyacyl CoANADP oxidoreductase (EC 1.1.1.36), encoded by WP_073551495.1.
Subsystem: PHAs Metabolism

- H2O + Nicotinamide adenine dinucleotide + 2-Hydroxy-5-carboxymethylmuconate-Semialdehyde → 2 H+ + Nicotinamide adenine dinucleotide - reduced + 5-Carboxymethyl-2-hydroxymuconate in the cytosol. 4 carboxy 2 hydroxymuconate 6 semialdehyde dehydrogenase (EC 1.2.1.60), no gene assigned.
- 2-Hydroxyhepta-2-4-dienedioate ⇌ 2-Oxohept-3-ene-1,7-dioate in the cytosol. 2-hydroxyhepta-2,4-diene-1,7-dioate isomerase, encoded by WP_073549505.1.
Subsystem: Tyrosine metabolism

- Crotonoyl-CoA + H+ + Nicotinamide adenine dinucleotide - reduced → Butanoyl-CoA + Nicotinamide adenine dinucleotide in the cytosol. Acyl-CoA dehydrogenase (butanoyl-CoA) (EC 1.3.99.2), encoded by WP_084544282.1.
- ATP + Coenzyme A + Tetradecanoate (n-C14:0) → AMP + Diphosphate + Tetradecanoyl-CoA (n-C14:0CoA) in the cytosol. Fatty acid  CoA ligase  tetradecanoate, encoded by WP_073549587.1 or WP_073551650.1.
Subsystem: Fatty Acid Degradation

- Acetyl phosphate + H2O → Acetate + H+ + Phosphate in the cytosol. Acylphosphatase (2) (EC 3.6.1.7), encoded by WP_073549404.1.
Subsystem: Pyruvate Met

- ATP + Deoxycytidine → ADP + DCMP + H+ in the cytosol. Deoxycytidine kinase (EC 2.7.1.145, 2.7.1.213, 2.7.1.74), no gene assigned.
- 2 H2O + O2 + Urate → Allantoin + CO2 + Hydrogen peroxide in the cytosol. Uricase (EC 1.7.3.3), encoded by WP_073548130.1 or WP_073549986.1.
Subsystem: Nucleotides and nucleic acids

- 5-amino-1-(5-phospho-D-ribosyl)imidazole + 2 H+ → 4-Amino-5-hydroxymethyl-2-methylpyrimidine + Glycolaldehyde + Phosphate in the cytosol. 4 amino 5 hydroxymethyl 2 methylpyrimidine synthetase, encoded by WP_073549659.1.
- H2O + Thiamin → 4-Amino-5-hydroxymethyl-2-methylpyrimidine + 4-Methyl-5-(2-hydroxyethyl)-thiazole + H+ in the cytosol. Thiaminase (EC 3.5.99.2), encoded by WP_073548999.1.
Subsystem: Thiamine metabolism

- 5-amino-1-(5-phospho-D-ribosyl)imidazole + CO2 ⇌ 5-amino-1-(5-phospho-D-ribosyl)imidazole-4-carboxylate + H+ in the cytosol. Phosphoribosylaminoimidazole carboxylase (EC 4.1.1.21), encoded by WP_073547901.1 and WP_073550895.1.
Subsystem: IMP Biosynthesis

- D-Glyceraldehyde + H+ + Nicotinamide adenine dinucleotide phosphate - reduced → Glycerol + Nicotinamide adenine dinucleotide phosphate in the cytosol. Alcohol dehydrogenase  glycerol  NADP (EC 1.1.1.72), encoded by WP_073551395.1.
- D-Glyceraldehyde + H2O + Nicotinamide adenine dinucleotide → (R)-Glycerate + 2 H+ + Nicotinamide adenine dinucleotide - reduced in the cytosol. D-Glyceraldehyde dehydrogenase (EC 1.2.1.3), encoded by WP_073548288.1.
Subsystem: Glycerolipid metabolism

- H2O + Nicotinamide adenine dinucleotide + Indole 3 acetaldehyde → 2 H+ + Nicotinamide adenine dinucleotide - reduced + Indole 3 acetate in the cytosol. Aldehyde dehydrogenase (indole-3-acetaldehyde, NAD) (EC 1.2.1.3), encoded by WP_073548288.1.
- 2-Oxoglutarate + L-Tryptophan ⇌ L-Glutamate + Indolepyruvate in the cytosol. Tryptophan transaminase (EC 2.6.1.27), encoded by WP_073547701.1 or WP_073550773.1.
Subsystem: Tryptophan metabolism

- Betaine aldehyde + H2O + Nicotinamide adenine dinucleotide phosphate → Glycine betaine + 2 H+ + Nicotinamide adenine dinucleotide phosphate - reduced in the cytosol. Betaine-aldehyde dehydrogenase (EC 1.2.1.8), no gene assigned.
- H2O + Choline sulfate → Choline + H+ + Sulfate in the cytosol. CHOLINE-SULFATASE-RXN (EC 3.1.6.6), encoded by WP_073550100.1.
Subsystem: Alternate Carbon and Nitrogen source, Amines and Polyamines Metabolism

- Dethiobiotin + 2 Sulfur → Biotin + H+ + Hydrogen sulfide in the cytosol. Biotin synthase (EC 2.8.1.6), encoded by WP_073548197.1.
Subsystem: Coenzymes and prosthetic groups

- Phosphate + Cellobiose ⇌ D-Glucose 1-phosphate + D-Glucose in the cytosol. Cellobiose phosphorylase (EC 2.4.1.20), no gene assigned.
Subsystem: Cellulose Metabolism

- Choline + Nicotinamide adenine dinucleotide → Betaine aldehyde + H+ + Nicotinamide adenine dinucleotide - reduced in the cytosol. Choline dehydrogenase (EC 1.1.1.1), encoded by WP_073548947.1.
- L-Alanine + Reduced glutathione → Cys-Gly + 5 L Glutamyl L alanine in the cytosol. G glutamyltransferase (EC 2.3.2.2), no gene assigned.
Subsystem: Other Amino Acid Metabolism

- ATP + Ammonium + UTP → ADP + CTP + 2 H+ + Phosphate in the cytosol. CTP synthase  NH3 (EC 6.3.4.2), encoded by WP_073548438.1.
Subsystem: Nucleotide Metabolism

- Cyanate [extracellular space] + H+ [extracellular space] → Cyanate [cytosol] + H+ [cytosol]. Cyanate transport via proton symport, no gene assigned.
Subsystem: Putative Transporters

- 2 H2O + Cyanophycin (multi-Larginyl-poli [L--aspartic acid]) polimer (n+2) → L-Arginine + L-Aspartate + Cyanophycin (multi-Larginyl-poli [L--aspartic acid]) polimer (n) in the cytosol. Cyanophycinase, encoded by WP_073550847.1.
- L-Arginine + L-Aspartate + 2 ATP + Cyanophycin (multi-Larginyl-poli [L--aspartic acid]) polimer (n) → 2 ADP + 2 H+ + 2 Phosphate + Cyanophycin (multi-Larginyl-poli [L--aspartic acid]) polimer (n+2) in the cytosol. Cyanophycin sinthetase, encoded by WP_073550846.1.
Subsystem: cyanophycin metabolism

- CTP + H+ + H2O → Ammonium + UTP in the cytosol. DCTP deaminase (EC 3.5.4.13), encoded by WP_073549423.1.
- H+ + IDP + Phosphoenolpyruvate → ITP + Pyruvate in the cytosol. Pyruvate kinase(5) (EC 2.7.1.40), encoded by WP_073548362.1.
Subsystem: Pyrimidine metabolism

- H+ + Nicotinamide adenine dinucleotide phosphate - reduced + O2 + Stearoyl-CoA (n-C18:0CoA) → 2 H2O + Nicotinamide adenine dinucleotide phosphate + Octadecenoyl-CoA (n-C18:1CoA) in the cytosol. Stearoyl CoA desaturase  n C180CoA   n C181CoA (EC 1.14.19.1), no gene assigned.
- ATP + 9 Coenzyme A + 7 Flavin adenine dinucleotide oxidized + 8 H2O + 8 Nicotinamide adenine dinucleotide + Octadecenoate (n-C18:1) → 9 Acetyl-CoA + AMP + 7 Flavin adenine dinucleotide reduced + 8 H+ + 8 Nicotinamide adenine dinucleotide - reduced + Diphosphate in the cytosol. FAO10, no gene assigned.
Subsystem: Fatty Acid Metabolism

- Dihydroneopterin → Glycolaldehyde + 2 Amino 4 hydroxy 6 hydroxymethyl 7 8 dihydropteridine in the cytosol. Dihydroneopterin aldolase, encoded by WP_073548936.1.
- Chorismate + Ammonium → 4-amino-4-deoxychorismate + H2O in the cytosol. PABB (EC 2.6.1.85), no gene assigned.
Subsystem: Folate biosynthesis

- 5,6-dihydrouracil + H2O → H+ + N-Carbamoyl-beta-alanine in the cytosol. Dihydropyrimidinase (5,6-dihydrouracil) (EC 3.5.2.2), no gene assigned.
- 2 H+ + H2O + N-Carbamoyl-beta-alanine → Beta-Alanine + CO2 + Ammonium in the cytosol. B-ureidopropionase (EC 3.5.1.6), encoded by WP_073551439.1.
Subsystem: Pyrimidine catabolism

- Farnesyl diphosphate + 7 Isopentenyl diphosphate → 7 Diphosphate + All trans Decaprenyl diphosphate in the cytosol. Decaprenyl synthase (EC 2.5.1.91), encoded by WP_073548574.1.
- Isopentenyl diphosphate + All trans Decaprenyl diphosphate → Diphosphate + Undecaprenyl diphosphate in the cytosol. Undecaprenyl-diphosphate synthase, encoded by WP_073548574.1.
Subsystem: Polyprenyl Metabolism

- H2O + 2-Methylprop-2-enoyl-CoA → (S)-3-Hydroxyisobutyryl-CoA in the cytosol. 3-hydroxyacyl-CoA dehydratase (3-hydroxyisobutyryl-CoA) (mitochondria) (EC 4.2.1.17), no gene assigned.
Subsystem: Valine, leucine and isoleucine degradation

- Reduced glutathione + H2O → Cys-Gly + L-Glutamate in the cytosol. Glutathione hydralase (periplasmic) (EC 3.4.19, 3.4.19.13), encoded by WP_073549317.1.
- ATP + 2 H2O + 5-Oxoproline → ADP + L-Glutamate + H+ + Phosphate in the cytosol. 5-Oxoproline amidohydrolase (ATP-hydrolysing) (ir) (EC 3.5.2.9), encoded by WP_073548580.1.
Subsystem: Glutathione metabolism

- Nicotinamide adenine dinucleotide + 3-Hydroxy-2-methylpropanoate → H+ + Nicotinamide adenine dinucleotide - reduced + S Methylmalonate semialdehyde in the cytosol. 3 hydroxyacyl CoA dehydrogenase, no gene assigned.
Subsystem: Lipids

- L-Homoserine + Nicotinamide adenine dinucleotide ⇌ L-Aspartate 4-semialdehyde + H+ + Nicotinamide adenine dinucleotide - reduced in the cytosol. HSDx (EC 1.1.1.3), encoded by WP_073551376.1.
Subsystem: Glycine, serine, alanine, and threonine metabolism

- Myo-Inositol + Nicotinamide adenine dinucleotide → H+ + Nicotinamide adenine dinucleotide - reduced + 2-Inosose in the cytosol. Inositol 2-dehydrogenase (EC 1.1.1.18), encoded by WP_073547737.1 or WP_073551277.1.
- CO2 + H2O + D-Ribulose 1,5-bisphosphate → 2 3-Phospho-D-glycerate + 2 H+ in the cytosol. Ribulose-bisphosphate carboxylase (EC 4.1.1.39), encoded by WP_015187492.1 and WP_015187494.1.
Subsystem: Central Metabolism

- Menaquinol 8 + 2 Pyruvate + Dihydrolipoyl carrier protein LarG ⇌ 2 D-Lactate + Menaquinone 8 + Lipoyl carrier protein LarG in the cytosol. Lactate dehydrogenase, no gene assigned.
Subsystem: Anaplerotic Pathway

- Nicotinamide adenine dinucleotide + Dihydrolipoyl carrier protein LarG → H+ + Nicotinamide adenine dinucleotide - reduced + Lipoyl carrier protein LarG in the cytosol. Dihydrolipoamide dehydrogenase, no gene assigned.
Subsystem: Glycine, serine and threonine metabolism

- H2O + Maltose → 2 D-Glucose in the cytosol. Alpha glucosidase (EC 3.2.1.20), encoded by WP_073551421.1.
- Maltose + Phosphate → D-Glucose + Beta D Glucose 1 phosphate in the cytosol. Maltose phosphorylase (EC 2.4.1.8), encoded by WP_073548341.1.
Subsystem: Starch and sucrose metabolism

- D-Glucose 6-phosphate → 1D-myo-Inositol 1-phosphate in the cytosol. Myo Inositol 1 phosphate synthase (EC 5.5.1.4), encoded by WP_073549144.1.
Subsystem: Inositol phosphate metabolism

- Coenzyme A + Nicotinamide adenine dinucleotide + Propanal ⇌ H+ + Nicotinamide adenine dinucleotide - reduced + Propanoyl-CoA in the cytosol. Methylmalonate-semialdehyde dehydrogenase (propanol) (EC 1.2.1.87), encoded by WP_073550434.1.
Subsystem: 1 2 Propanediol Catabolism

- Coenzyme A + Malonate semialdehyde + Nicotinamide adenine dinucleotide → Acetyl-CoA + CO2 + Nicotinamide adenine dinucleotide - reduced in the cytosol. Methylmalonate-semialdehyde dehydrogenase (malonic semialdehyde) (EC 1.2.1.27), encoded by WP_073550434.1.
Subsystem: Inositol Metabolism

- Coenzyme A + Nicotinamide adenine dinucleotide + (S)-Methylmalonate semialdehyde → CO2 + Nicotinamide adenine dinucleotide - reduced + Propanoyl-CoA in the cytosol. (S)-Methylmalonate semialdehyde:NAD+ oxidoreductase (CoA-propanoylating) (EC 1.2.1.27), encoded by WP_073550434.1.
Subsystem: Propanoate metabolism

- H+ + 5,10-Methylenetetrahydrofolate + 2 Nicotinamide adenine dinucleotide - reduced + Ferredoxin (oxidized form 4:2) ⇌ 5-Methyltetrahydrofolate + 2 Nicotinamide adenine dinucleotide + Ferredoxin (reduced form 4:2) in the cytosol. 5,10-methylenetetrahydrofolate reductase (Ferredoxin) Electron bifurcating, no gene assigned.
Subsystem: Wood Ljungadhl Pathway

- H+ + Nicotinamide adenine dinucleotide - reduced + Menaquinone 7 → Nicotinamide adenine dinucleotide + Menaquinol 7 in the cytosol. NADH dehydrogenase  Menaquinone 7  no proton, encoded by WP_073549078.1.
- 2 H+ [cytosol] + Nitrate [cytosol] + Menaquinol 7 [cytosol] → H2O [cytosol] + Nitrite [cytosol] + 2 H+ [extracellular space] + Menaquinone 7 [cytosol]. Nitrate reductase, no gene assigned.
Subsystem: Membrane bioenergetics

- ATP + Deamino-NAD+ + L-Glutamine + H2O → AMP + L-Glutamate + H+ + Nicotinamide adenine dinucleotide + Diphosphate in the cytosol. Nicotinate-mononucleotide adenylyltransferase (EC 6.3.5.1), encoded by WP_073548638.1.
Subsystem: NAD Metabolism

- H+ + Nicotinate + 5-Phospho-alpha-D-ribose 1-diphosphate → Nicotinate D-ribonucleotide + Diphosphate in the cytosol. NAPRTase (EC 2.4.2.11), encoded by WP_073548635.1.
Subsystem: Nicotinate and nicotinamide metabolism

- ATP + IDP → ADP + ITP in the cytosol. Nucleoside diphosphate kinase  ATPIDP (EC 2.7.4.6), encoded by WP_073548215.1.
Subsystem: Purine metabolism

- ATP + H2O → ADP + H+ + Phosphate in the cytosol. Nucleoside-triphosphatase (ATP) (EC 3.6.4.9), encoded by WP_073549225.1 or WP_073549365.1 or WP_073550675.1.
- ATP + H2O → ADP + H+ + Phosphate in the cytosol. ATP maintenance requirement (EC 3.6.1.15, 3.6.1.3, 3.6.1.5), spontaneous (no gene).
Subsystem: Biomass and maintenance functions

- Nitrate + Reduced thioredoxin → H2O + Nitrite + Oxidized thioredoxin in the cytosol. NTRARz, encoded by WP_015189047.1.
Subsystem: Nitrite metabolism

- H+ + Oxalate → CO2 + Formate in the cytosol. Oxalate decarboxylase (EC 4.1.1.2), no gene assigned.
Subsystem: Photorespiration/Glyoxylate Degredation

- Coenzyme A + FMN + H+ + Pyruvate → Acetyl-CoA + CO2 + Reduced FMN in the cytosol. PDH2, no gene assigned.
Subsystem: Glycolysis

- H+ + Pyruvate + Lipoamide → CO2 + S-Acetyldihydrolipoamide in the cytosol. Pyruvate dehydrogenase (lipoamide) (EC 1.2.4.1), encoded by WP_073549264.1.
- Coenzyme A + S-Acetyldihydrolipoamide ⇌ Acetyl-CoA + Dihydrolipoamide in the cytosol. Pyruvate dehydrogenase (dihydrolipoamide) reversible (EC 2.3.1.12), encoded by WP_073547741.1.
Subsystem: Gluconeogenesis

- Nicotinamide adenine dinucleotide + Dihydrolipoamide → H+ + Nicotinamide adenine dinucleotide - reduced + Lipoamide in the cytosol. Pyruvate dehydrogenase (dihydrolipoamide dehydrogenase) reversible (EC 1.8.1.4), encoded by WP_073547791.1 or WP_073550439.1.
Subsystem: TCA cycle

- ATP + Diphosphate → ADP + Inorganic triphosphate in the cytosol. Polyphosphate kinase, encoded by WP_073548085.1 or WP_073550925.1.
- ATP + Phosphate → ADP + Diphosphate in the cytosol. Polyphosphate kinase, encoded by WP_073550925.1.
Subsystem: Respiration

- ATP + D-Ribulose 5-phosphate → ADP + H+ + D-Ribulose 1,5-bisphosphate in the cytosol. Phosphoribulokinase (EC 2.7.1.19), encoded by WP_073551368.1.
Subsystem: Calvin cycle/Pentose phosphate pathway

- O2 + Pyridoxine → Hydrogen peroxide + Pyridoxal in the cytosol. Pyridoxine oxidase (EC 1.4.3.5), encoded by WP_073548219.1 or WP_073548388.1 or WP_073549077.1.
Subsystem: Vitamin B6 metabolism

- 2 Hydrogen peroxide + Pyridoxamine → 2 H2O + Ammonium + 0.5 O2 + Pyridoxal in the cytosol. Pyridoxal oxidase (EC 1.4.3.5), encoded by WP_073548219.1.
Subsystem: Pyridoxine Metabolism

- H2O + Raffinose → D-Fructose + Melibiose in the periplasm. Raffinose hydrolase (EC 3.2.1.26), no gene assigned.
Subsystem: Alternate Carbon source

- O2 + D-Ribulose 1,5-bisphosphate → 2-Phosphoglycolate + 3-Phospho-D-glycerate + 2 H+ in the cytosol. Ribulose-bisphosphate carboxylase (EC 4.1.1.39), encoded by WP_015187492.1 and WP_015187494.1.
Subsystem: Carbon fixation

- ATP + H+ + Sulfate → Adenosine 5'-phosphosulfate + Diphosphate in the cytosol. Sulfate adenylyltransferase (EC 2.7.7.4), encoded by WP_073547847.1.
Subsystem: Nucleotides

- H+ [extracellular space] + D-Sorbitol [extracellular space] → H+ [cytosol] + D-Sorbitol [cytosol]. D sorbitol transport in via proton symport, no gene assigned.
Subsystem: Secondary transporters

- D-Fructose 6-phosphate + UDPglucose → H+ + Sucrose 6-phosphate + UDP in the cytosol. Sucrose phosphate synthase (EC 2.4.1.14), encoded by WP_073548237.1.
- H2O + Sucrose 6-phosphate → Phosphate + Sucrose in the cytosol. Sucrose-phosphate phosphatase (EC 3.1.3.24), encoded by WP_084544211.1.
Subsystem: Glycogen and sucrose metabolism

- 8 H+ + Sulfite + 6 Reduced ferredoxin → 3 H2O + Hydrogen sulfide + 6 Oxidized ferredoxin in the cytosol. Ferredoxin-sulfite reductase (EC 1.8.7.1), encoded by WP_073550552.1.
Subsystem: Sulfur Cysteine and methionine metabolism

- Hydrogen peroxide + Reduced thioredoxin → 2 H2O + Oxidized thioredoxin in the cytosol. Hydrogen peroxide reductase (thioredoxin) (EC 1.11.1.16), encoded by WP_073548728.1 and WP_073548734.1.
Subsystem: Cofactor and Prosthetic Group Metabolism

- H2O + UDP-N-acetyl-D-glucosamine → N-Acetyl-D-mannosamine + H+ + UDP in the cytosol. UDP-N-acetyl-D-glucosamine 2-epimerase (Hydrolysis) (EC 5.1.3.7), encoded by WP_073550875.1 or WP_073551135.1.
Subsystem: Aminosugar metabolism

- 2 H+ + H2O + Urea → CO2 + 2 Ammonium in the cytosol. Urease (EC 3.5.1.5), encoded by WP_073548398.1 and WP_073549193.1 and WP_073549194.1 and WP_073549195.1 and WP_073550006.1 and WP_073550007.1 and WP_073550008.1.
Subsystem: UREA CYCLE

- ATP [cytosol] + H2O [cytosol] + Urea [periplasm] → ADP [cytosol] + H+ [cytosol] + Phosphate [cytosol] + Urea [cytosol]. Urea transport via ABC system (periplasm), encoded by WP_073548311.1 and WP_073548312.1 and WP_073548314.1 and WP_073548403.1 and WP_073551475.1.
Subsystem: Transport, ABC system

- H2O + Xylan (12 backbone units, 3 glcur side chain) → Xylan (4 backbone units, 1 glcur side chain) + Xylan (8 backbone units, 2 glcur side chain) in the extracellular space. Xylanase (endo-acting) (extracellular), encoded by WP_084544439.1.
- H2O + Xylan (8 backbone units, 2 glcur side chain) → 2 Xylan (4 backbone units, 1 glcur side chain) in the extracellular space. Xylanase (endo-acting) (extracellular), encoded by WP_084544439.1.
Subsystem: Xylan Metabolism